Organism: Streptomyces noursei. Proteins placed by automatic annotation (unreviewed entries).

Member: assimilatory sulfite reductase (ferredoxin) (EC 1.8.7.1). Genes: AOB60_17095 (A0A2N8PMH2)
  hydrogen sulfide + 6 oxidized [2Fe-2S]-[ferredoxin] + 3 H2O = sulfite + 6 reduced [2Fe-2S]-[ferredoxin] + 7 H(+) [RHEA:23132]

Pathway: nitrate reduction (assimilation) (nitrogen metabolism) in Streptomyces noursei.
